L-phenylalanine degradation in Prauserella rugosa

Class: Amino-acid degradation. Proteins placed by automatic annotation (unreviewed entries).

Other members. Genes: JD82_00953 (A0A660C6A1)
